Fatty acid biosynthesis in Brevundimonas halotolerans

Class: Lipid metabolism. Proteins placed by automatic annotation (unreviewed entries).

Member: enoyl-[acyl-carrier-protein] reductase (NADH) (EC 1.3.1.9). Genes: FHS65_002457 (A0A7W9E853)
  a 2,3-saturated acyl-[ACP] + NAD(+) = a (2E)-enoyl-[ACP] + NADH + H(+) [RHEA:10240]
Member: beta-ketoacyl-[acyl-carrier-protein] synthase III (EC 2.3.1.180). Genes: fabH (FHS65_000205, A0A7W9A137)
  malonyl-[ACP] + acetyl-CoA + H(+) = 3-oxobutanoyl-[ACP] + CO2 + CoA [RHEA:12080]
Member: 3-hydroxyacyl-[acyl-carrier-protein] dehydratase (EC 4.2.1.59); trans-2-decenoyl-[acyl-carrier-protein] isomerase (EC 5.3.3.14). Genes: fabA (FHS65_002461, A0A7W9A595)
  a (3R)-hydroxyacyl-[ACP] = a (2E)-enoyl-[ACP] + H2O [RHEA:13097]
  (3R)-hydroxydecanoyl-[ACP] = (2E)-decenoyl-[ACP] + H2O [RHEA:41860]
  (2E)-decenoyl-[ACP] = (3Z)-decenoyl-[ACP] [RHEA:23568]
Member: 3-oxoacyl-[acyl-carrier-protein] reductase (EC 1.1.1.100). Genes: FHS65_000127 (A0A7W9E6V9)
  a (3R)-hydroxyacyl-[ACP] + NADP(+) = a 3-oxoacyl-[ACP] + NADPH + H(+) [RHEA:17397]
Member: beta-ketoacyl-[acyl-carrier-protein] synthase I (EC 2.3.1.41); beta-ketoacyl-[acyl-carrier-protein] synthase II (EC 2.3.1.179). Genes: FHS65_000129 (A0A7W9A0Y3)
  a fatty acyl-[ACP] + malonyl-[ACP] + H(+) = a 3-oxoacyl-[ACP] + holo-[ACP] + CO2 [RHEA:22836]
  (9Z)-hexadecenoyl-[ACP] + malonyl-[ACP] + H(+) = 3-oxo-(11Z)-octadecenoyl-[ACP] + holo-[ACP] + CO2 [RHEA:55040]
Other members. Genes: FHS65_000426 (A0A7W9E691), acpP (FHS65_000128, A0A7W9E781)
